Organism: Caloramator quimbayensis. Proteins placed by automatic annotation (unreviewed entries).

Other members. Genes: lspA (SAMN05443428_105121, A0A1T4X1Y8)

Pathway: lipoprotein biosynthesis (signal peptide cleavage) (protein modification) in Caloramator quimbayensis.
